Organism: Brassica oleracea

Inferred computationally, by protein orthology, from the curated rice pathway; names of forms and residue numbers follow that pathway's proteins.

Steps:

Step 1: Conversion of L-Cys to L-Ala
a protein L-cysteine + L-Cys => L-Ala + a protein-S-sulfanylcysteine
Location: mitochondrial matrix
Catalysed by: LOC106318637, cysteine desulfurase activity (EC 2.8.1.7)
Where:
  L-Cys = L-cysteine zwitterion
  L-Ala = L-alanine zwitterion

Members (1): LOC106318637

These steps make up the pathway: Alanine biosynthesis III
Plant Reactome R-BOL-1119319; GO: alanine biosynthetic process (GO:0006523)

Parent pathway: Amino acid biosynthesis